Organism: Carica papaya
Source: PapayaCyc enzyme list, placed on PMN pathways by enzyme name (computationally predicted pathway/genome database)

Reactions in order:
1. L-aspartate + IMP + GTP => adenylosuccinate + phosphate + GDP + 2 H+ (EC 6.3.4.4)
   enzyme: adenylosuccinate synthetase, encoded by EVM.TU.SUPERCONTIG_92.13, EVM.TU.SUPERCONTIG_92.14
2. adenylosuccinate => AMP + fumarate (EC 4.3.2.2)
   enzyme: adenylosuccinate lyase, encoded by EVM.TU.SUPERCONTIG_19.222
3. ATP + AMP <=> 2 ADP (EC 2.7.4.3)
   enzyme: adenylate kinase, encoded by EVM.TU.SUPERCONTIG_397.8, EVM.TU.SUPERCONTIG_397.9, EVM.TU.SUPERCONTIG_50.8, EVM.TU.SUPERCONTIG_1.284, evm.TU.contig_33526, evm.TU.contig_38910, EVM.TU.SUPERCONTIG_13.145, EVM.TU.SUPERCONTIG_13.148, EVM.TU.SUPERCONTIG_8.318

Genes (12): EVM.TU.SUPERCONTIG_92.13, EVM.TU.SUPERCONTIG_92.14, EVM.TU.SUPERCONTIG_19.222, EVM.TU.SUPERCONTIG_397.8, EVM.TU.SUPERCONTIG_397.9, EVM.TU.SUPERCONTIG_50.8, EVM.TU.SUPERCONTIG_1.284, evm.TU.contig_33526, evm.TU.contig_38910, EVM.TU.SUPERCONTIG_13.145, EVM.TU.SUPERCONTIG_13.148, EVM.TU.SUPERCONTIG_8.318

The pathway described above is: adenosine ribonucleotides de novo biosynthesis

Identifier: PWY-7219
Pathway class: Purine Riboucleotide De Novo Biosynthesis
Part of: superpathway of purine nucleotides de novo biosynthesis I; superpathway of adenosine nucleotides de novo biosynthesis I
Linked pathways: IMP -> Inosine-5'-phosphate Biosynthesis; L-aspartate -> L-aspartate biosynthesis; ADP -> ATP biosynthesis -> adenosine deoxyribonucleotides de novo biosynthesis I
Evidence in the reference record: experimental

Summary (from the reference record of this pathway):
The first purine nucleotide that is synthesized de novo is IMP (IMP). IMP is converted to adenylo-succinate by the enzyme adenylosuccinate synthetase, and the later is converted to the first adenosine nucleotide, AMP (AMP), by the action of adenylosuccinate lyase. AMP is phosphorylated to ADP and subsequently to ATP. The first reaction is catalyzed by adenylate kinase. Reactions that convert ADP to ATP are numerous and found in multiple pathways, including fueling pathways such as anaerobic respiration, TCA-cycle based aerobic respiration, fermentation, and glycolysis. However, a major source for this conversion is the ATP synthase complex, which is membrane bound and utilizes the proton gradient across membranes to phosphorylate ADP. This is the reaction depicted in this pathway. ADP can also be converted to the deoxy form. In bacterial systems genetic studies indicate that the majority of de novo purine biosynthetic genes are unlinked but may act as a single unit of regulation controlled by the `purR' repressor protein [PMID 2404765].
